Pyrimidine metabolism - Porphyromonas crevioricanis
KEGG pathway pcre00240
Organism: Porphyromonas crevioricanis (Prokaryotes > Bacteria > Bacteroidota > Porphyromonas)
Derived from the reference map by orthology, which does not show that the pathway is active here.
Class: Metabolism > Nucleotide metabolism

## De novo pyrimidine biosynthesis, glutamine (+ PRPP) => UMP (module M00051, complete in this genome)
Step 1: L-Glutamine => Carbamoyl phosphate. 2 ATP + L-Glutamine + HCO3- + H2O <=> 2 ADP + Orthophosphate + L-Glutamate + Carbamoyl phosphate (R00575, EC 6.3.5.5). Catalysed by carbamoyl-phosphate synthase large subunit: carB (NCTC12858_01550); carbamoyl-phosphate synthase small subunit: carA (NCTC12858_01548).
Step 2: Carbamoyl phosphate => N-Carbamoyl-L-aspartate. Carbamoyl phosphate + L-Aspartate <=> Orthophosphate + N-Carbamoyl-L-aspartate (R01397, EC 2.1.3.2). Catalysed by aspartate carbamoyltransferase catalytic subunit: pyrB (NCTC12858_00975); aspartate carbamoyltransferase regulatory subunit: pyrI (NCTC12858_00976).
Step 3: N-Carbamoyl-L-aspartate <=> (S)-Dihydroorotate. (S)-Dihydroorotate + H2O <=> N-Carbamoyl-L-aspartate (R01993, EC 3.5.2.3). Catalysed by dihydroorotase: pyrC (NCTC12858_01222).
Step 4: (S)-Dihydroorotate <=> Orotate. (S)-Dihydroorotate + Fumarate <=> Orotate + Succinate (R01867, EC 1.3.98.1). Catalysed by dihydroorotate dehydrogenase (fumarate): pyrD_1 (NCTC12858_00853). Alternatively: (S)-Dihydroorotate + NAD+ <=> Orotate + H+ + NADH (R01869, EC 1.3.1.14). Catalysed by dihydroorotate dehydrogenase electron transfer subunit: pyrK_1 (NCTC12858_01374); dihydroorotate dehydrogenase (NAD+) catalytic subunit: pyrD_2 (NCTC12858_01373).
Step 5: Orotate + 5-Phospho-alpha-D-ribose 1-diphosphate <=> Orotidine 5'-phosphate. Orotidine 5'-phosphate + Diphosphate <=> Orotate + 5-Phospho-alpha-D-ribose 1-diphosphate (R01870, EC 2.4.2.10). Catalysed by orotate phosphoribosyltransferase: pyrE (NCTC12858_01056).
Step 6: Orotidine 5'-phosphate => UMP. Orotidine 5'-phosphate <=> UMP + CO2 (R00965, EC 4.1.1.23). Catalysed by orotidine-5'-phosphate decarboxylase: NCTC12858_00273.

## Pyrimidine ribonucleotide biosynthesis, UMP => UDP/UTP,CDP/CTP (module M00052, partly present)
Step 1: UMP <=> UDP. ATP + UMP <=> ADP + UDP (R00158, EC 2.7.4.22). Catalysed by uridylate kinase: pyrH (NCTC12858_00535).
Step 2: UDP <=> UTP. Reaction R00156. No gene is listed for this step.
Step 3: UTP => CTP. ATP + UTP + Ammonia <=> ADP + Orthophosphate + CTP (R00571, EC 6.3.4.2). Catalysed by CTP synthase: pyrG (NCTC12858_01545). Alternatively: ATP + UTP + L-Glutamine + H2O <=> ADP + Orthophosphate + CTP + L-Glutamate (R00573, EC 6.3.4.2). Catalysed by CTP synthase: pyrG.
Step 4: CTP <=> CDP. Reaction R00570. No gene is listed for this step.

## Further reactions
UDP => dUDP. dUDP + Thioredoxin disulfide + H2O <=> Thioredoxin + UDP (R02018, EC 1.17.4.1). Catalysed by ribonucleoside-diphosphate reductase alpha chain: nrdE (NCTC12858_01189).
dUTP => dUMP. dUTP + H2O <=> dUMP + Diphosphate (R02100, EC 3.6.1.23). Catalysed by dUTP diphosphatase: dut (NCTC12858_01855).
dUMP => dTMP. dUMP + 5,10-Methylenetetrahydrofolate <=> Dihydrofolate + dTMP (R02101, EC 2.1.1.45). Catalysed by thymidylate synthase: thyA (NCTC12858_01442).
3-Oxopropanoate => 3-Hydroxypropanoate. 3-Hydroxypropanoate + NADP+ <=> 3-Oxopropanoate + NADPH + H+ (R09289, EC 1.1.1.-). Catalysed by 3-hydroxy acid dehydrogenase / malonic semialdehyde reductase: ydfG (NCTC12858_00599).
Uracil => UMP. UMP + Diphosphate <=> Uracil + 5-Phospho-alpha-D-ribose 1-diphosphate (R00966, EC 2.4.2.9). Catalysed by uracil phosphoribosyltransferase: upp (NCTC12858_01037).
UMP => Uridine. UMP + H2O <=> Uridine + Orthophosphate (R00963, EC 3.1.3.5). Catalysed by 5'/3'-nucleotidase: surE (NCTC12858_01593).
Uridine => UMP. ATP + Uridine <=> ADP + UMP (R00964, EC 2.7.1.48). Catalysed by uridine kinase: udk_1 (NCTC12858_00986), udk_2 (NCTC12858_01196).
Uridine => UMP. UTP + Uridine <=> UDP + UMP (R00967). Catalysed by uridine kinase: udk_1, udk_2.
Uridine => UMP. GTP + Uridine <=> GDP + UMP (R00968, EC 2.7.1.48). Catalysed by uridine kinase: udk_1, udk_2.
Uridine => UMP. ITP + Uridine <=> IDP + UMP (R00970). Catalysed by uridine kinase: udk_1, udk_2.
Uridine <=> Uracil. Uridine + Orthophosphate <=> Uracil + alpha-D-Ribose 1-phosphate (R01876, EC 2.4.2.3). Catalysed by uridine phosphorylase: udp (NCTC12858_01614).
Uridine => UMP. dGTP + Uridine <=> dGDP + UMP (R01880). Catalysed by uridine kinase: udk_1, udk_2.
Uridine => UMP. dTTP + Uridine <=> dTDP + UMP (R02097). Catalysed by uridine kinase: udk_1, udk_2.
Uridine => UMP. dCTP + Uridine <=> dCDP + UMP (R02327). Catalysed by uridine kinase: udk_1, udk_2.
Uridine => UMP. dUTP + Uridine <=> dUDP + UMP (R02332). Catalysed by uridine kinase: udk_1, udk_2.
dUMP => Deoxyuridine. dUMP + H2O <=> Deoxyuridine + Orthophosphate (R02102, EC 3.1.3.5). Catalysed by 5'/3'-nucleotidase: surE.
Deoxyuridine => dUMP. ATP + Deoxyuridine <=> ADP + dUMP (R02099, EC 2.7.1.21). Catalysed by thymidine kinase: tdk (NCTC12858_00708).
Deoxyuridine <=> Uracil. Deoxyuridine + Orthophosphate <=> Uracil + 2-Deoxy-D-ribose 1-phosphate (R02484, EC 2.4.2.3). Catalysed by uridine phosphorylase: udp.
dTMP => Thymidine. dTMP + H2O <=> Thymidine + Orthophosphate (R01569, EC 3.1.3.5). Catalysed by 5'/3'-nucleotidase: surE.
Thymidine => dTMP. ATP + Thymidine <=> ADP + dTMP (R01567, EC 2.7.1.21). Catalysed by thymidine kinase: tdk.
dTTP => dTMP. dTTP + H2O <=> dTMP + Diphosphate (R11323, EC 3.6.1.-). Catalysed by nucleoside triphosphate pyrophosphatase: maf (NCTC12858_01760).
UTP => UMP. UTP + H2O <=> UMP + Diphosphate (R00662, EC 3.6.1.-). Catalysed by nucleoside triphosphate pyrophosphatase: maf.
UTP => dUTP. UTP + Formate <=> dUTP + CO2 + H2O (R11635, EC 1.1.98.6). Catalysed by ribonucleoside-triphosphate reductase (formate): nrdD (NCTC12858_01272).
CTP => CMP. CTP + H2O <=> CMP + Diphosphate (R00515, EC 3.6.1.-). Catalysed by nucleoside triphosphate pyrophosphatase: maf.
Cytidine => CMP. ATP + Cytidine <=> ADP + CMP (R00513, EC 2.7.1.48). Catalysed by uridine kinase: udk_1, udk_2.
CMP => Cytidine. CMP + H2O <=> Cytidine + Orthophosphate (R00511, EC 3.1.3.5). Catalysed by 5'/3'-nucleotidase: surE.
Cytidine => CMP. UTP + Cytidine <=> UDP + CMP (R00516). Catalysed by uridine kinase: udk_1, udk_2.
CMP <=> CDP. ATP + CMP <=> ADP + CDP (R00512, EC 2.7.4.25). Catalysed by CMP/dCMP kinase: cmk (NCTC12858_01771).
CDP => dCDP. dCDP + Thioredoxin disulfide + H2O <=> Thioredoxin + CDP (R02024, EC 1.17.4.1). Catalysed by ribonucleoside-diphosphate reductase alpha chain: nrdE.
dCMP => dUMP. dCMP + H2O <=> dUMP + Ammonia (R01663, EC 3.5.4.12). Catalysed by dCMP deaminase: ribD_1 (NCTC12858_00198).
dCMP => Deoxycytidine. dCMP + H2O <=> Deoxycytidine + Orthophosphate (R01664, EC 3.1.3.5). Catalysed by 5'/3'-nucleotidase: surE.
dCMP <=> dCDP. ATP + dCMP <=> ADP + dCDP (R01665, EC 2.7.4.25). Catalysed by CMP/dCMP kinase: cmk.
Deoxycytidine => Deoxyuridine. Deoxycytidine + H2O <=> Deoxyuridine + Ammonia (R02485, EC 3.5.4.5). Catalysed by cytidine deaminase: cdd (NCTC12858_00037).
Cytidine => CMP. GTP + Cytidine <=> GDP + CMP (R00517, EC 2.7.1.48). Catalysed by uridine kinase: udk_1, udk_2.
Cytidine => CMP. dATP + Cytidine <=> dADP + CMP (R01548). Catalysed by uridine kinase: udk_1, udk_2.
Cytidine => Uridine. Cytidine + H2O <=> Uridine + Ammonia (R01878, EC 3.5.4.5). Catalysed by cytidine deaminase: cdd.
Cytidine => CMP. dGTP + Cytidine <=> dGDP + CMP (R02091). Catalysed by uridine kinase: udk_1, udk_2.
Cytidine => CMP. dCTP + Cytidine <=> dCDP + CMP (R02371). Catalysed by uridine kinase: udk_1, udk_2.
Cytidine => CMP. dUTP + Cytidine <=> dUDP + CMP (R02372). Catalysed by uridine kinase: udk_1, udk_2.
CTP => dCTP. CTP + Formate <=> dCTP + CO2 + H2O (R11636, EC 1.1.98.6). Catalysed by ribonucleoside-triphosphate reductase (formate): nrdD.
2',3'-Cyclic UMP => 3'-UMP. 2',3'-Cyclic UMP + H2O <=> 3'-UMP (R03538, EC 3.1.4.16). Catalysed by 2',3'-cyclic-nucleotide 2'-phosphodiesterase / 3'-nucleotidase: yfkN (NCTC12858_00135).
3'-UMP => Uridine. 3'-UMP + H2O <=> Uridine + Orthophosphate (R01877, EC 3.1.3.6). Catalysed by 2',3'-cyclic-nucleotide 2'-phosphodiesterase / 3'-nucleotidase: yfkN; 5'/3'-nucleotidase: surE.
2',3'-Cyclic CMP => 3'-CMP. 2',3'-Cyclic CMP + H2O <=> 3'-CMP (R03929, EC 3.1.4.16). Catalysed by 2',3'-cyclic-nucleotide 2'-phosphodiesterase / 3'-nucleotidase: yfkN.
3'-CMP => Cytidine. 3'-CMP + H2O <=> Cytidine + Orthophosphate (R02370, EC 3.1.3.6). Catalysed by 2',3'-cyclic-nucleotide 2'-phosphodiesterase / 3'-nucleotidase: yfkN; 5'/3'-nucleotidase: surE.

## Modules complete in this genome
De novo pyrimidine biosynthesis, glutamine (+ PRPP) => UMP (M00051)
